Gluconeogenesis in Methylocapsa palsarum

Class: Carbohydrate biosynthesis. Proteins placed by automatic annotation (unreviewed entries).

Member: glucose-6-phosphate isomerase (EC 5.3.1.9). Genes: pgi (SAMN05444581_10675, A0A1I3YNV5)
  alpha-D-glucose 6-phosphate = beta-D-fructose 6-phosphate [RHEA:11816]
Member: triose-phosphate isomerase (EC 5.3.1.1). Genes: tpiA (SAMN05444581_10578, A0A1I3Y872), tpiA (SAMN05444581_11372, A0A1I4B7Z4)
  D-glyceraldehyde 3-phosphate = dihydroxyacetone phosphate [RHEA:18585]
Member: phosphoenolpyruvate carboxykinase (ATP) (EC 4.1.1.49). Genes: pckA (SAMN05444581_103213, A0A1I3XKL6)
  oxaloacetate + ATP = phosphoenolpyruvate + ADP + CO2 [RHEA:18617]
Member: pyruvate carboxylase (EC 6.4.1.1). Genes: SAMN05444581_107162 (A0A1I3Z953)
  hydrogencarbonate + pyruvate + ATP = oxaloacetate + ADP + phosphate + H(+) [RHEA:20844]
